L-lysine degradation via saccharopine pathway in Methylibium petroleiphilum PM1

Class: Amino-acid degradation. Proteins placed by automatic annotation (unreviewed entries).

Sub-pathway: glutaryl-CoA from L-lysine
Step 6 of 6: dihydrolipoyllysine-residue succinyltransferase (EC 2.3.1.61). Genes: Mpe_A2012 (A2SHD1)
  N(6)-[(R)-dihydrolipoyl]-L-lysyl-[protein] + succinyl-CoA = N(6)-[(R)-S(8)-succinyldihydrolipoyl]-L-lysyl-[protein] + CoA [RHEA:15213]
